Pathway: Streptomycin biosynthesis - Anaerostipes caccae
KEGG pathway acac00521
Organism: Anaerostipes caccae (Prokaryotes > Bacteria > Clostridia > Anaerostipes)
The steps and any description are KEGG's general ones. This genome's genes are matched to them by orthology.
Class: Metabolism > Biosynthesis of other secondary metabolites

## dTDP-L-Rha biosynthesis, Glc-1P => dTDP-L-Rha (module M00793, complete in this genome)
1) D-Glucose 1-phosphate => dTDP-glucose. dTTP + D-Glucose 1-phosphate <=> Diphosphate + dTDP-glucose (R02328, EC 2.7.7.24). Catalysed by glucose-1-phosphate thymidylyltransferase: rfbA (EYQ97_00435).
2) dTDP-glucose => dTDP-4-oxo-6-deoxy-D-glucose. dTDP-glucose <=> dTDP-4-oxo-6-deoxy-D-glucose + H2O (R06513, EC 4.2.1.46). Catalysed by dTDP-glucose 4,6-dehydratase: rfbB (EYQ97_00440).
3) dTDP-4-oxo-6-deoxy-D-glucose <=> dTDP-4-dehydro-beta-L-rhamnose (R06514, EC 5.1.3.13). Catalysed by dTDP-4-dehydrorhamnose 3,5-epimerase: rfbC (EYQ97_00450).
4) dTDP-4-dehydro-beta-L-rhamnose => dTDP-L-rhamnose. dTDP-L-rhamnose + NADP+ <=> dTDP-4-dehydro-beta-L-rhamnose + NADPH + H+ (R02777, EC 1.1.1.133). Catalysed by dTDP-4-dehydrorhamnose reductase: rfbD (EYQ97_00445).

## Further reactions
- D-Glucose 1-phosphate <=> D-Glucose 6-phosphate (R08639, EC 5.4.2.2). Catalysed by phosphoglucomutase: EYQ97_00235.
- myo-Inositol => 2,4,6/3,5-Pentahydroxycyclohexanone. myo-Inositol + NAD+ <=> 2,4,6/3,5-Pentahydroxycyclohexanone + NADH + H+ (R01183, EC 1.1.1.18). Catalysed by myo-inositol 2-dehydrogenase / D-chiro-inositol 1-dehydrogenase: EYQ97_04335, EYQ97_11960, EYQ97_12205, EYQ97_15045, iolG (EYQ97_15160).
- D-Glucose => D-Glucose 6-phosphate. ATP + D-Glucose <=> ADP + D-Glucose 6-phosphate (R00299, EC 2.7.1.2). Catalysed by glucokinase: EYQ97_03470.

## Modules complete in this genome
- dTDP-L-Rha biosynthesis, Glc-1P => dTDP-L-Rha (M00793)
